Organism: Bradyrhizobium oligotrophicum S58. Proteins placed by automatic annotation (unreviewed entries).

Sub-pathway: pyridoxine 5'-phosphate from D-erythrose 4-phosphate
Step 4 of 5: 4-hydroxythreonine-4-phosphate dehydrogenase (EC 1.1.1.262). Genes: pdxA (S58_41690, M4ZV19)
  4-(phosphooxy)-L-threonine + NAD(+) = 3-amino-2-oxopropyl phosphate + CO2 + NADH [RHEA:32275]
Step 5 of 5: pyridoxine 5'-phosphate synthase (EC 2.6.99.2). Genes: pdxJ (S58_32750, M4Z7J1)
  3-amino-2-oxopropyl phosphate + 1-deoxy-D-xylulose 5-phosphate = pyridoxine 5'-phosphate + phosphate + 2 H2O + H(+) [RHEA:15265]

Pathway: pyridoxine 5'-phosphate biosynthesis (cofactor biosynthesis) in Bradyrhizobium oligotrophicum S58.
